# RNA processing > RNA surveillance > exosome complex > associated co-factor activities > regulatory cofactor (RST1)

Organism: Arabidopsis thaliana
Source: MapMan bin assignment (PLAZA 5.0)

Genes assigned to this bin (1):
- RST1 (ARM repeat superfamily protein)

Identifier: 16.4.1.2.7
Parent bin: RNA processing > RNA surveillance > exosome complex > associated co-factor activities
